Path2Models BMID000000140942: Pentose phosphate pathway
Organism: Ostreococcus tauri
16 reactions and 18 genes.
The model assigns no subsystems; reactions are grouped by the KEGG pathway of their KEGG reaction, so a group may be only a fragment of its pathway. Arrows are two-way because the pipeline did not curate directions.

1. D-fructose-1,6-bisphosphate D-glyceraldehyde-3-phosphate-lyase (glycerone-phosphate-forming) (MNXR2184_i), EC 4.1.2.13
   D-fructofuranose 1,6-bisphosphate(4-) <-> D-glyceraldehyde 3-phosphate + glycerone phosphate  (intracellular)
   Genes: OT_ostta01g03040 [Ot01g03020] or OT_ostta03g00660 [Ot03g00610] or OT_ostta10g01470 [Ot10g01490]
   KEGG R01068, R01070

2. D-glyceraldehyde 3-phosphate:NADP+ oxidoreductase (MNXR6972_i), EC 1.2.1.9
   H2O + NADP(+) + D-glyceraldehyde 3-phosphate <-> 2 H(+) + 3-phospho-D-glycerate + NADPH  (intracellular)
   Genes: OT_ostta06g01990 [Ot06g02190]
   KEGG R01058

3. Sedoheptulose-7-phosphate:D-glyceraldehyde-3-phosphate glycolaldehyde transferase (MNXR56324_i), EC 2.2.1.1
   sedoheptulose 7-phosphate(2-) + D-glyceraldehyde 3-phosphate <-> D-xylulose 5-phosphate(2-) + D-ribose 5-phosphate  (intracellular)
   Genes: OT_ostta07g04370 [Ot07g04240]
   KEGG R01641

4. D-ribose-5-phosphate aldose-ketose-isomerase (MNXR55894_i), EC 5.3.1.20, 5.3.1.6
   D-ribulose 5-phosphate(2-) <-> D-ribose 5-phosphate  (intracellular)
   Genes: OT_ostta05g04130 [Ot05g04200]
   KEGG R01056

5. D-Ribose 1,5-phosphomutase (MNXR55844_i), EC 5.4.2.2, 5.4.2.7
   alpha-D-ribose 1-phosphate(2-) <-> D-ribose 5-phosphate  (intracellular)
   Genes: OT_ostta15g02520 [Ot15g02630]
   KEGG R01057

6. D-Ribulose-5-phosphate 3-epimerase (MNXR4653_i), EC 5.1.3.1
   D-xylulose 5-phosphate(2-) <-> D-ribulose 5-phosphate(2-)  (intracellular)
   Genes: OT_ostta06g01770 [Ot06g01930]
   KEGG R01529

7. 6-phospho-D-gluconate:NADP+ 2-oxidoreductase (decarboxylating) (MNXR2793_i), EC 1.1.1.-, 1.1.1.44
   CO(2) + D-ribulose 5-phosphate(2-) + NADPH <-> 6-phosphonatooxy-D-gluconate + NADP(+)  (intracellular)
   Genes: OT_ostta07g04260 [Ot07g04130]
   KEGG R01528

8. 6-Phospho-D-glucono-1,5-lactone lactonohydrolase (MNXR4190_i), EC 3.1.1.31
   H2O + 6-O-phosphono-D-glucono-1,5-lactone <-> H(+) + 6-phosphonatooxy-D-gluconate  (intracellular)
   Genes: OT_ostta16g01690 [Ot16g01770] or OT_ostta17g01010 [Ot17g01100]
   KEGG R02035

9. D-glucose-6-phosphate:NADP+ 1-oxidoreductase (MNXR2456_i), EC 1.1.1.49
   H(+) + 6-O-phosphono-D-glucono-1,5-lactone + NADPH <-> NADP(+) + beta-D-glucose 6-phosphate(2-)  (intracellular)
   Genes: OT_ostta05g04590 [Ot05g04760]
   KEGG R00835, R02736

10. alpha-D-Glucose 6-phosphate ketol-isomerase (MNXR6501_i), EC 5.1.3.15, 5.3.1.9
   alpha-D-glucose 6-phosphate(2-) <-> beta-D-glucose 6-phosphate(2-)  (intracellular)
   Genes: OT_ostta11g02780 [Ot11g02980] or OT_ostta09g03990 [Ot09g03970]
   KEGG R02739

11. D-Fructose 6-phosphate:D-glyceraldehyde-3-phosphate glycolaldehyde transferase (MNXR35646_i), EC 2.2.1.1
   D-xylulose 5-phosphate(2-) + D-erythrose 4-phosphate(2-) <-> D-glyceraldehyde 3-phosphate + beta-D-fructofuranose 6-phosphate(2-)  (intracellular)
   Genes: OT_ostta07g04370 [Ot07g04240]
   KEGG R01067, R01830

12. sedoheptulose-7-phosphate:D-glyceraldehyde-3-phosphate glyceronetransferase (MNXR35645_i), EC 2.2.1.2
   D-erythrose 4-phosphate(2-) + beta-D-fructofuranose 6-phosphate(2-) <-> sedoheptulose 7-phosphate(2-) + D-glyceraldehyde 3-phosphate  (intracellular)
   Genes: OT_ostta17g01280 [Ot17g01390]
   KEGG R01827, R08575

13. ATP:D-fructose-6-phosphate 1-phosphotransferase (MNXR39694_i), EC 2.7.1.11
   H(+) + D-fructofuranose 1,6-bisphosphate(4-) + ADP <-> ATP + beta-D-fructofuranose 6-phosphate(2-)  (intracellular)
   Genes: OT_ostta04g00380 [Ot04g00450] or OT_ostta14g01830 [Ot14g02170] or OT_ostta03g00350 [Ot03g00330]
   KEGG R00756, R04779

14. D-Fructose-1,6-bisphosphate 1-phosphohydrolase (MNXR39683_i), EC 3.1.3.11
   H2O + D-fructofuranose 1,6-bisphosphate(4-) <-> beta-D-fructofuranose 6-phosphate(2-) + phosphate  (intracellular)
   Genes: OT_ostta03g00350 [Ot03g00330] or OT_ostta04g00380 [Ot04g00450] or OT_ostta14g01830 [Ot14g02170]
   KEGG R00762, R04780

15. alpha-D-Glucose 6-phosphate ketol-isomerase (MNXR35757_i), EC 5.3.1.9
   beta-D-fructofuranose 6-phosphate(2-) <-> alpha-D-glucose 6-phosphate(2-)  (intracellular)
   Genes: OT_ostta11g02780 [Ot11g02980]
   KEGG R02740

16. ADP:D-fructose-6-phosphate 1-phosphotransferase (MNXR39702_i), EC 2.7.1.146
   H(+) + AMP + D-fructofuranose 1,6-bisphosphate(4-) <-> ADP + beta-D-fructofuranose 6-phosphate(2-)  (intracellular)
   Genes: OT_ostta03g00350 [Ot03g00330] or OT_ostta04g00380 [Ot04g00450] or OT_ostta14g01830 [Ot14g02170]
   KEGG R05805, R09084